# Glycosaminoglycan biosynthesis - chondroitin sulfate / dermatan sulfate - Culex pipiens pallens (northern house mosquito)
KEGG pathway cpii00532
Organism: Culex pipiens pallens (northern house mosquito) (Eukaryotes > Animals > Insects > Diptera)
The steps and any description are KEGG's general ones. This genome's genes are matched to them by orthology.
Class: Metabolism > Glycan biosynthesis and metabolism

Glycosaminoglycans (GAGs) are linear polysaccharide chains consisting of repeating disaccharide units and form proteglycans by covalently attaching to their core proteins. Chondroitin sulfate (CS) is a glycosaminoglycan with the disaccharide unit of beta-D-galactosamine (GalNAc) and beta-D-glucuronic acid (GlcA), and often modified with ester-linked sulfate at certain positions. Dermatan sulfate (DS) is a modified form of CS, in which a portion of D-glucuronate residues is epimerized to L-iduronates (IdoA). CS and DS are linked to serine residues in core proteins via a linkage tetrasaccharide formed by the transfer of xylose and three more residues. The assembly process of CS is initiated by transferring GalNAc residue to the linkage tetrasaccharide. The polymerization is catalyzed by bifunctional enzymes (chondroitin synthases) possessing both beta 1,3 glucuronosyltransferase and beta 1,4 N-acetylgalactosaminyltransferase activities. Chondroitin polymerization also requires the action of the chondroitin polymerizing factor. There are various O-sulfation patterns in CS and DS, where 4-O sulfation and 6-O sulfation of GalNAc and 2-O-sulfation of the uronic acids (GlcA / IdoA) are mainly found.

Glycosaminoglycan biosynthesis, linkage tetrasaccharide (module M00057, complete in this genome)
1. [Protein]-L-serine => (Xyl)1 (Ser)1. UDP-D-xylose + [Protein]-L-serine <=> UDP + G00154 (R05925, EC 2.4.2.26). Catalysed by protein xylosyltransferase: oxt (120430253).
2. (Xyl)1 (Ser)1 => (Gal)1 (Xyl)1 (Ser)1. UDP-D-galactose + G00154 <=> UDP + G00155 (R05926, EC 2.4.1.133). Catalysed by xylosylprotein 4-beta-galactosyltransferase: beta4GalT7 (120429069).
3. (Gal)1 (Xyl)1 (Ser)1 => (Gal)2 (Xyl)1 (Ser)1. UDP-D-galactose + G00155 <=> UDP + G00156 (R05927, EC 2.4.1.134). Catalysed by galactosylxylosylprotein 3-beta-galactosyltransferase: beta3GalTII (120425909).
4. (Gal)2 (Xyl)1 (Ser)1 => (Gal)2 (GlcA)1 (Xyl)1 (Ser)1. UDP-D-glucuronate + G00156 <=> UDP + G00157 (R05928, EC 2.4.1.135). Catalysed by galactosylgalactosylxylosylprotein 3-beta-glucuronosyltransferase 3: GlcAT-I (120421952).

Glycosaminoglycan biosynthesis, chondroitin sulfate backbone (module M00058, complete in this genome)
1. (Gal)2 (GlcA)1 (Xyl)1 (Ser)1 => (Gal)2 (GalNAc)1 (GlcA)1 (Xyl)1 (Ser)1. UDP-N-acetyl-D-galactosamine + G00157 <=> UDP + G00158 (R05929, EC 2.4.1.174). Catalysed by chondroitin sulfate N-acetylgalactosaminyltransferase 1/2: Csgalnact (120425696).
2. (Gal)2 (GalNAc)1 (GlcA)1 (Xyl)1 (Ser)1 => (Gal)2 (GalNAc)1 (GlcA)2 (Xyl)1 (Ser)1. UDP-D-glucuronate + G00158 <=> UDP + G00159 (R05931, EC 2.4.1.226). Catalysed by chondroitin polymerizing factor: Chpf (120431201); chondroitin sulfate synthase: Chsy (120419690).
3. (Gal)2 (GalNAc)1 (GlcA)2 (Xyl)1 (Ser)1 => (Gal)2 (GalNAc)2 (GlcA)2 (Xyl)1 (Ser)1. UDP-N-acetyl-D-galactosamine + G00159 <=> UDP + G00160 (R05932, EC 2.4.1.175). Catalysed by chondroitin polymerizing factor: Chpf; chondroitin sulfate synthase: Chsy.

Other genes on the map
- 120417954: carbohydrate sulfotransferase 13-like [K01017; EC 2.8.2.5]
- 120412500: carbohydrate sulfotransferase 13-like [K01017; EC 2.8.2.5]
- 120423016: carbohydrate sulfotransferase 11 [K01017; EC 2.8.2.5]

Modules complete in this genome
- Glycosaminoglycan biosynthesis, linkage tetrasaccharide (M00057)
- Glycosaminoglycan biosynthesis, chondroitin sulfate backbone (M00058)
